Activation of ATR in response to replication stress

Organism: Drosophila melanogaster
Source: Reactome R-DME-176187; GO: DNA replication (GO:0006260)

Inferred computationally, by protein orthology, from the curated human pathway; names of forms and residue numbers follow that pathway's proteins.

Parent pathway: G2/M Checkpoints

PMID: 15530773, 16314342, 12791985, 12781359

Steps in order:

Reaction 1: Loading of claspin onto DNA during replication origin firing
Claspin(1-1339) + CDK:DDK:MCM10:active pre-replicative complex:CDC45 -> Cdc45:CDK:DDK:Mcm10:claspin:pre-replicative complex
Takes place in: nucleoplasm
Where:
  CDK:DDK:MCM10:active pre-replicative complex:CDC45 = complex of CDC45, CDK:DDK:MCM10:active pre-replicative complex
  CDK:DDK:MCM10:active pre-replicative complex = complex of DDK, MCM10:active pre-replicative complex, CDK
  DDK = complex of Ghost homologue of CDC7, DBF4 (chif)
  MCM10:active pre-replicative complex = complex of MCM10, active pre-replicative complex
  active pre-replicative complex = complex of MCM2-7, CDC6:ORC:origin complex
  MCM2-7 = complex of MCM3:MCM5, MCM2:MCM4:MCM6:MCM7
  MCM3:MCM5 = complex of MCM3, MCM5
  MCM2:MCM4:MCM6:MCM7 = complex of MCM2, MCM4:MCM6:MCM7
  MCM4:MCM6:MCM7 = complex of MCM7, MCM6, MCM4 (dpa)
  CDC6:ORC:origin complex = complex of CDC6, ORC:origin of replication
  ORC:origin of replication = complex of ORC3, Ghost homologue of origin of replication, ORC5, ORC4, Orc2 associated with MCM8, phospho-Orc6, ORC1
  Orc2 associated with MCM8 = complex of ORC2, MCM8 (rec)
  phospho-Orc6: with O-phospho-L-threonine at 195
  CDK = complex of Ghost homologue of cyclin, CDK2
  Cdc45:CDK:DDK:Mcm10:claspin:pre-replicative complex = complex of Claspin(1-1339), CDK:DDK:MCM10:active pre-replicative complex:CDC45
PMID: 15226314, 12620222, 12545175, 15279790, 16148040, 11090622
Next: step 2

Reaction 2: Activation of claspin
Cdc45:CDK:DDK:Mcm10:claspin:pre-replicative complex + 2 ATP -> Cdc45:CDK:DDK:Mcm10:Activated claspin:pre-replicative complex + 2 ADP
Takes place in: nucleoplasm
Enzyme or catalyst: ATR:ATRIP, protein serine/threonine kinase activity (active unit: mei-41) (EC 2.7.11.-)
Where:
  Cdc45:CDK:DDK:Mcm10:Activated claspin:pre-replicative complex = complex of phospho-Claspin, CDK:DDK:MCM10:active pre-replicative complex:CDC45
  phospho-Claspin: with O-phospho-L-serine at 945, O-phospho-L-threonine at 916
  ATR:ATRIP = complex of mei-41, mus304
PMID: 12620222, 15707391, 12545175, 15279790, 11090622
Next: step 4

Reaction 3: Recruitment of the 9-1-1 complex to DNA
RAD9:HUS1:RAD1 + Rad17-RFC complex bound to DNA -> Rad9-Hus1-Rad1 bound to DNA
Takes place in: nucleoplasm
Enzyme or catalyst: Rad17-RFC complex bound to DNA, DNA clamp loader activity
Where:
  RAD9:HUS1:RAD1 = complex of RAD9, RAD1, Hus1-like
  RAD9 = any of A8JNV5(1-391), A8JNV5(1-426)
  Rad17-RFC complex bound to DNA = complex of RPA complexed to ssDNA, RAD17:RFC
  RPA complexed to ssDNA = complex of Persistent single-stranded DNA, RPA heterotrimer
  RPA heterotrimer = complex of RPA2(1-270), Ghost homologue of RPA1, RPA3
  RAD17:RFC = complex of RFC2 (RfC4), RAD17, RfC3, RFC4 (CG8142), RfC38
  Rad9-Hus1-Rad1 bound to DNA = complex of Rad17-RFC complex bound to DNA, RAD9:HUS1:RAD1
PMID: 12578958, 15210332, 14624239, 14500360, 10777662, 14605214, 8943031, 12237462
Next: step 4

Reaction 4: Recruitment and activation of Chk1
CHEK1 (grp) + ATP -> ADP + p-S317,S345-CHEK1 (grp)
Takes place in: nucleoplasm
Enzyme or catalyst: ATR:ATRIP, protein serine/threonine kinase activity (active unit: mei-41) (EC 2.7.11.-)
Where:
  p-S317,S345-CHEK1 (grp): with O-phospho-L-serine at 317, O-phospho-L-serine at 345
PMID: 15190204, 16360315, 16431910, 11390642, 12766152, 10859164, 12781359, 15279789, 15272308, 11090622, 10859163
Next: step 6, step 5
Leads on, in another pathway, to: CHEK1 phosphorylates CHEK2-phosphorylated CDC25A (in Ubiquitin-Mediated Degradation of Phosphorylated Cdc25A); CHEK1 phosphorylates TP53 (in Regulation of TP53 Activity through Phosphorylation)

Reaction 5: Phosphorylation of Cdc25C at Ser 216 by Chk1
Homologues of CDC25C + ATP -> Homologues of p-S216-CDC25C + ADP
Takes place in: nucleoplasm
Enzyme or catalyst: p-S317,S345-CHEK1 (grp), protein serine/threonine kinase activity (EC 2.7.11.-)
Where:
  Homologues of CDC25C = any of stg(1-473), twe(1-473)
  Homologues of p-S216-CDC25C = any of phospho-stg(1-473) {O-phospho-L-serine at 216}, phospho-twe(1-473) {O-phospho-L-serine at 216}
PMID: 9278512, 9278511
Leads on, in another pathway, to: p-S216-CDC25C translocates to the cytosol (in Chk1/Chk2(Cds1) mediated inactivation of Cyclin B:Cdk1 complex)

Reaction 6: Phosphorylation of CDC25A by CHEK1
5 ATP + Homologues of CDC25A -> Homologues of p-S76,S124,S178,S279,S293-CDC25A + 5 ADP
Takes place in: nucleoplasm
Enzyme or catalyst: p-S317,S345-CHEK1 (grp), protein serine/threonine kinase activity (EC 2.7.11.-)
Where:
  Homologues of CDC25A = any of stg(1-524), twe(1-524)
  Homologues of p-S76,S124,S178,S279,S293-CDC25A = any of phospho-stg(1-524) {O-phospho-L-serine at 76, O-phospho-L-serine at 124, O-phospho-L-serine at 178, O-phospho-L-serine at 279, O-phospho-L-serine at 293}, phospho-twe(1-524) {O-phospho-L-serine at 76, O-phospho-L-serine at 124, O-phospho-L-serine at 178, O-phospho-L-serine at 279, O-phospho-L-serine at 293}
PMID: 12399544, 12963847, 12676583, 18480045, 10827953, 14603323, 30635443, 9278511, 12759351, 12676925
Leads on, in another pathway, to: Casein kinase I phosphorylates CDC25A (in Ubiquitin-Mediated Degradation of Phosphorylated Cdc25A)

Genes (34): A8JNV5, CG8142, Cdc45, Cdc6, Cdk2, Claspin, Hus1-like, Mcm10, Mcm2, Mcm3, Mcm5, Mcm6, Mcm7, Orc1, Orc2, Orc3, Orc4, Orc5, Orc6, RPA2, RPA3, Rad1, Rad17, RfC3, RfC38, RfC4, chif, dpa, grp, mei-41, mus304, rec, stg, twe